Organism: Rattus norvegicus (translated from human by orthology)

Regulation collected from pathway and interaction resources:
1. A0A0G2JSI8 regulates transcription of [this gene product] [HTRIdb; PMID 20610535]
2. Foxp3 regulates transcription of [this gene product] [HTRIdb; PMID 20554955]
3. Binding partners, no direction known: Myc [DIP, HINT, HPRD; PMID 12660246, 17967894]

Target: Supt3h
Identifier: A0A8I5YBB9